Organism: Exophiala spinifera. Proteins placed by automatic annotation (unreviewed entries).

Sub-pathway: (R,R)-butane-2,3-diol from pyruvate
Step 2 of 3: acetolactate decarboxylase (EC 4.1.1.5). Genes: PV08_05554 (A0A0D2B9D0)
  (2S)-2-acetolactate + H(+) = (R)-acetoin + CO2 [RHEA:21580]

Pathway: (R,R)-butane-2,3-diol biosynthesis (polyol metabolism) in Exophiala spinifera.
